Organism: Vaccinium macrocarpon
Source: MapMan bin assignment (PLAZA 5.0)

Genes assigned to this bin (7):
vmacro03253, vmacro05062, vmacro08214, vmacro09132, vmacro14390, vmacro15268, vmacro23265

MapMan bin: Redox homeostasis > enzymatic reactive oxygen scavenging > superoxide dismutase activities > copper/zinc superoxide dismutase (CSD)
Identifier: 10.2.1.3
Parent bin: Redox homeostasis > enzymatic reactive oxygen scavenging > superoxide dismutase activities
